A KEGG organism pathway
Organism: Rhizobium leguminosarum bv. trifolii CB782 (Prokaryotes > Bacteria > Alphaproteobacteria > Rhizobium)
Derived from the reference map by orthology, which does not show that the pathway is active here.

[Reaction sequence 1]
(1) Propanoyl-CoA => (S)-Methylmalonyl-CoA. ATP + Propanoyl-CoA + HCO3- <=> ADP + Orthophosphate + (S)-Methylmalonyl-CoA (R01859, EC 6.4.1.3). Catalysed by propionyl-CoA carboxylase alpha subunit: RLEG12_20680; propionyl-CoA carboxylase beta subunit: RLEG12_20710.
(2) (S)-Methylmalonyl-CoA <=> (R)-Methylmalonyl-CoA. (R)-Methylmalonyl-CoA <=> (S)-Methylmalonyl-CoA (R02765, EC 5.1.99.1). Catalysed by methylmalonyl-CoA/ethylmalonyl-CoA epimerase: RLEG12_17465.
(3) (R)-Methylmalonyl-CoA <=> Succinyl-CoA (R00833, EC 5.4.99.2). Catalysed by methylmalonyl-CoA mutase: RLEG12_06835.

[Further reactions]
Propanoyl-CoA <=> Propenoyl-CoA. Electron-transferring flavoprotein + Propanoyl-CoA <=> Reduced electron-transferring flavoprotein + Propenoyl-CoA (R04432, EC 1.3.8.1). Catalysed by butyryl-CoA dehydrogenase: RLEG12_05200.
Propenoyl-CoA <=> 3-Hydroxypropionyl-CoA. 3-Hydroxypropionyl-CoA <=> Propenoyl-CoA + H2O (R03045, EC 4.2.1.17). Catalysed by enoyl-CoA hydratase: RLEG12_33230; 3-hydroxyacyl-CoA dehydrogenase / enoyl-CoA hydratase / 3-hydroxybutyryl-CoA epimerase: RLEG12_12405.
3-Oxopropanoate => Acetyl-CoA. 3-Oxopropanoate + CoA + NAD+ <=> Acetyl-CoA + CO2 + NADH + H+ (R00705, EC 1.2.1.18, 1.2.1.27). Catalysed by malonate-semialdehyde dehydrogenase (acetylating) / methylmalonate-semialdehyde dehydrogenase: RLEG12_13340.
3-Oxopropanoate => Acetyl-CoA. 3-Oxopropanoate + CoA + NADP+ <=> Acetyl-CoA + CO2 + NADPH + H+ (R00706, EC 1.2.1.18). Catalysed by malonate-semialdehyde dehydrogenase (acetylating) / methylmalonate-semialdehyde dehydrogenase: RLEG12_13340.
(Z)-But-2-ene-1,2,3-tricarboxylate <=> (2S,3R)-3-Hydroxybutane-1,2,3-tricarboxylate. (2S,3R)-3-Hydroxybutane-1,2,3-tricarboxylate <=> (Z)-But-2-ene-1,2,3-tricarboxylate + H2O (R04425, EC 4.2.1.99). Catalysed by aconitate hydratase A / 2-methylisocitrate dehydratase: RLEG12_30205.
(2S,3R)-3-Hydroxybutane-1,2,3-tricarboxylate <=> Succinate. (2S,3R)-3-Hydroxybutane-1,2,3-tricarboxylate <=> Pyruvate + Succinate (R00409, EC 4.1.3.30). Catalysed by isocitrate/methylisocitrate lyase: RLEG12_13235.
Propanoyl-CoA <=> Propionyladenylate. Propionyladenylate + CoA <=> AMP + Propanoyl-CoA (R00926, EC 6.2.1.1, 6.2.1.17). Catalysed by acetyl-CoA synthetase: RLEG12_09890, RLEG12_29140, RLEG12_31200; propionyl-CoA synthetase: RLEG12_31215.
Propionyladenylate <=> Propanoate. ATP + Propanoate <=> Diphosphate + Propionyladenylate (R01354, EC 6.2.1.1, 6.2.1.17). Catalysed by acetyl-CoA synthetase: RLEG12_09890, RLEG12_29140, RLEG12_31200; propionyl-CoA synthetase: RLEG12_31215.
Thiamin diphosphate + 2-Oxobutanoate => 2-(alpha-Hydroxypropyl)thiamine diphosphate. 2-Oxobutanoate + Thiamin diphosphate <=> 2-(alpha-Hydroxypropyl)thiamine diphosphate + CO2 (R10996, EC 1.2.4.4). Catalysed by 2-oxoisovalerate dehydrogenase E1 component subunit alpha: RLEG12_05205; 2-oxoisovalerate dehydrogenase E1 component subunit beta: RLEG12_05210.
2-(alpha-Hydroxypropyl)thiamine diphosphate + Enzyme N6-(lipoyl)lysine <=> Enzyme N6-(S-propyldihydrolipoyl)lysine + Thiamin diphosphate (R10997, EC 1.2.4.4). Catalysed by 2-oxoisovalerate dehydrogenase E1 component subunit alpha: RLEG12_05205; 2-oxoisovalerate dehydrogenase E1 component subunit beta: RLEG12_05210.
Enzyme N6-(S-propyldihydrolipoyl)lysine => Enzyme N6-(dihydrolipoyl)lysine + Propanoyl-CoA. Propanoyl-CoA + Enzyme N6-(dihydrolipoyl)lysine <=> CoA + Enzyme N6-(S-propyldihydrolipoyl)lysine (R10998, EC 2.3.1.168). Catalysed by 2-oxoisovalerate dehydrogenase E2 component (dihydrolipoyl transacylase): RLEG12_05215.
Enzyme N6-(dihydrolipoyl)lysine => Enzyme N6-(lipoyl)lysine. Enzyme N6-(dihydrolipoyl)lysine + NAD+ <=> Enzyme N6-(lipoyl)lysine + NADH + H+ (R07618, EC 1.8.1.4). Catalysed by dihydrolipoyl dehydrogenase: RLEG12_05220, RLEG12_19520, RLEG12_29810.
Propanoate <=> Propanoyl-CoA. Acetyl-CoA + Propanoate <=> Acetate + Propanoyl-CoA (R00928, EC 2.8.3.1). Catalysed by propionate CoA-transferase: RLEG12_04385, RLEG12_17995.
Propanoate <=> Propanoyl phosphate. ATP + Propanoate <=> ADP + Propanoyl phosphate (R01353, EC 2.7.2.1). Catalysed by acetate kinase: RLEG12_27375.
3-Oxopropanoate <=> beta-Alanine. L-Alanine + 3-Oxopropanoate <=> Pyruvate + beta-Alanine (R00907, EC 2.6.1.18). Catalysed by beta-alanine--pyruvate transaminase: RLEG12_10500, RLEG12_25380.
beta-Alanine <=> 3-Oxopropanoate. beta-Alanine + 2-Oxoglutarate <=> 3-Oxopropanoate + L-Glutamate (R00908, EC 2.6.1.19). Catalysed by 4-aminobutyrate aminotransferase: RLEG12_31770; 4-aminobutyrate aminotransferase / (S)-3-amino-2-methylpropionate transaminase / 5-aminovalerate transaminase: RLEG12_08605.
Acetyl-CoA => Malonyl-CoA. ATP + Acetyl-CoA + HCO3- <=> ADP + Orthophosphate + Malonyl-CoA (R00742, EC 6.4.1.2). Catalysed by acetyl-CoA carboxylase, biotin carboxylase subunit: RLEG12_05780, RLEG12_19140; acetyl-CoA carboxylase carboxyl transferase subunit alpha: RLEG12_29430; acetyl-CoA carboxylase carboxyl transferase subunit beta: RLEG12_31390; acetyl-CoA carboxylase biotin carboxyl carrier protein: RLEG12_05785, RLEG12_19145.
Malonyl-CoA => Acetyl-CoA. Malonyl-CoA <=> Acetyl-CoA + CO2 (R00233, EC 4.1.1.9). Catalysed by malonyl-CoA decarboxylase: RLEG12_04195.
(S)-Methylmalonate semialdehyde => Propanoyl-CoA. (S)-Methylmalonate semialdehyde + CoA + NAD+ <=> Propanoyl-CoA + CO2 + NADH + H+ (R00935, EC 1.2.1.27). Catalysed by malonate-semialdehyde dehydrogenase (acetylating) / methylmalonate-semialdehyde dehydrogenase: RLEG12_13340.
Succinate <=> Succinyl-CoA. ATP + Succinate + CoA <=> ADP + Orthophosphate + Succinyl-CoA (R00405, EC 6.2.1.5). Catalysed by succinyl-CoA synthetase alpha subunit: RLEG12_29850; succinyl-CoA synthetase beta subunit: sucC (RLEG12_29860).
Glycerone phosphate => Methylglyoxal. Glycerone phosphate <=> Methylglyoxal + Orthophosphate (R01016, EC 4.2.3.3). Catalysed by methylglyoxal synthase: RLEG12_32200.
Methylglyoxal => Hydroxyacetone. Methylglyoxal + NADH + H+ <=> Hydroxyacetone + NAD+ (R10718, EC 1.1.1.-). Catalysed by methylglyoxal reductase: RLEG12_04245.
(S)-Lactate <=> Lactoyl-CoA. Lactoyl-CoA + Propanoate <=> (S)-Lactate + Propanoyl-CoA (R01449, EC 2.8.3.1). Catalysed by propionate CoA-transferase: RLEG12_04385, RLEG12_17995.

[Compounds on the reference map, across all species]
Acetyl-CoA; Oxaloacetate; Succinate; Thiamin diphosphate; Malonyl-CoA; Succinyl-CoA; beta-Alanine; Propanoyl-CoA; 2-Oxobutanoate; Glycerone phosphate; Propanoate; (S)-Lactate; 3-Oxopropanoate; (S)-Lactaldehyde; Propanal; Acrylic acid; Methylglyoxal; Propane-1,2-diol; (S)-Methylmalonyl-CoA; Propynoate; Lactoyl-CoA; Propenoyl-CoA; 3-Hydroxypropanoate; (R)-Methylmalonyl-CoA; Methylmalonate; 2-Methylcitrate; beta-Alanyl-CoA; Propanoyl phosphate; (Z)-But-2-ene-1,2,3-tricarboxylate; (2S,3R)-3-Hydroxybutane-1,2,3-tricarboxylate; Hydroxyacetone; 3-Hydroxypropionyl-CoA; Propane-1-ol; Propionyladenylate; 2-Hydroxybutanoic acid; 3-Oxopropionyl-CoA; (S)-Methylmalonate semialdehyde; Enzyme N6-(lipoyl)lysine; Enzyme N6-(dihydrolipoyl)lysine; 2-(alpha-Hydroxypropyl)thiamine diphosphate; Enzyme N6-(S-propyldihydrolipoyl)lysine; 2-Methyl-trans-aconitate

Name of this pathway: Propanoate metabolism - Rhizobium leguminosarum bv. trifolii CB782
KEGG pathway rlu00640
Class: Metabolism > Carbohydrate metabolism

[Modules complete in this genome]
Propanoyl-CoA metabolism, propanoyl-CoA => succinyl-CoA (M00741)

[Related pathways]
Glycolysis / Gluconeogenesis; Citrate cycle (TCA cycle); Glycine, serine and threonine metabolism; Cysteine and methionine metabolism; Valine, leucine and isoleucine degradation; beta-Alanine metabolism; Pyruvate metabolism; C5-Branched dibasic acid metabolism; Pantothenate and CoA biosynthesis
